MapMan bin: Protein biosynthesis > translation initiation > Pre-Initiation Complex (PIC) module > eIF3 mRNA-to-PIC binding complex > component eIF3e
Species: Cucumis sativus L.
Database: MapMan bin assignment (PLAZA 5.0)
Identifier: 17.4.1.3.5
Parent bin: Protein biosynthesis > translation initiation > Pre-Initiation Complex (PIC) module > eIF3 mRNA-to-PIC binding complex

Genes assigned to this bin (1):
- CsaV3_4G027730
